# Pyrimidine Deoxyribonucleosides Degradation (SMP0646140)

Organism: Escherichia coli (strain SE11)
Category: Metabolite Pathway / Metabolic
Propagated by homology from SMP0002075

## Description
The degradation of deoxycytidine starts with deoxycytidine being introduced into the cytosol through either a nupG or nupC symporter. Once inside, it can can be degrade through water,a hydrogen ion and a deoxycytidien deaminsa resultin in the release of a ammonium and a a deoxyuridine. The deoxyuridine is then degraded through a uracil phosphorylase resulting in the release of a deoxyribose 1-phosphate and a uracil. The degradation of thymidine starts with thymidine being introduced into the cytosol through either a nupG or nupC symporter. Thymidine is then degrades through a phosphorylase resulting in the release of a thymine and a deoxyribose 1-phosphate.

## Compounds and other labels in the diagram
Ammonium; Deoxycytidine; Deoxyribose 1-phosphate; Deoxyuridine; Protein; Thymidine; Thymine; Uracil